Trehalose biosynthesis in Pelagibacterium luteolum

Class: Glycan biosynthesis. Proteins placed by automatic annotation (unreviewed entries).

Member: trehalose-phosphatase (EC 3.1.3.12). Genes: SAMN04487974_103268 (A0A1G7UTN2)
  alpha,alpha-trehalose 6-phosphate + H2O = alpha,alpha-trehalose + phosphate [RHEA:23420]
Other members. Genes: SAMN04487974_10241 (A0A1G7TCT2)
